Organism: Antarctobacter heliothermus SMS3, genome GCF_002237555.1 (Alphaproteobacteria); 17 of 23 orthologous groups of one pathway present.

- AroG2, 3-deoxy-D-arabino-heptulosonate 7-phosphate (DAHP) synthase (COG3200; EC 2.5.1.54): ANTHELSMS3_RS16655 (WP_094035851.1, 456 aa)
  D-erythrose 4-phosphate + phosphoenolpyruvate + H2O = 7-phospho-2-dehydro-3-deoxy-D-arabino-heptonate + phosphate
- AroB, 3-dehydroquinate synthetase (COG0337; EC 4.2.3.4): ANTHELSMS3_RS17875 (WP_094036062.1, 370 aa)
  7-phospho-2-dehydro-3-deoxy-D-arabino-heptonate = 3-dehydroquinate + phosphate
- AroQ, 3-dehydroquinate dehydratase (COG0757; EC 4.2.1.10): ANTHELSMS3_RS16755 (WP_094035870.1, 147 aa), ANTHELSMS3_RS23460 (WP_094037458.1, 155 aa), ANTHELSMS3_RS24940 (WP_094037715.1, 153 aa)
  3-dehydroquinate = 3-dehydroshikimate + H2O
- AroE, Shikimate 5-dehydrogenase (COG0169; EC 1.1.1.25): ANTHELSMS3_RS05160 (WP_094033943.1, 277 aa), ANTHELSMS3_RS24830 (WP_094037695.1, 284 aa)
  shikimate + NADP(+) = 3-dehydroshikimate + NADPH + H(+)
- AroK, Shikimate kinase (COG0703; EC 2.7.1.71): ANTHELSMS3_RS12360 (WP_094037094.1, 278 aa), ANTHELSMS3_RS17880 (WP_094036063.1, 189 aa)
  shikimate + ATP = 3-phosphoshikimate + ADP + H(+)
- AroA, 5-enolpyruvylshikimate-3-phosphate synthase (COG0128; EC 2.5.1.19): ANTHELSMS3_RS09290 (WP_094034620.1, 447 aa)
  3-phosphoshikimate + phosphoenolpyruvate = 5-O-(1-carboxyvinyl)-3-phosphoshikimate + phosphate
- AroC, Chorismate synthase (COG0082; EC 4.2.3.5): ANTHELSMS3_RS08105 (WP_094034429.1, 371 aa)
  5-O-(1-carboxyvinyl)-3-phosphoshikimate = chorismate + phosphate
- PheA, Chorismate mutase (COG1605; EC 5.4.99.5): ANTHELSMS3_RS01310 (WP_254694817.1, 104 aa), ANTHELSMS3_RS07230 (WP_094034283.1, 98 aa)
  chorismate = prephenate
- PheA2, Prephenate dehydratase (COG0077; EC 4.2.1.51): ANTHELSMS3_RS10800 (WP_094034872.1, 277 aa)
  prephenate + H(+) = 3-phenylpyruvate + CO2 + H2O
- TyrA, Prephenate dehydrogenase (COG0287; EC 1.3.1.12): ANTHELSMS3_RS05700 (WP_094034038.1, 306 aa)
  prephenate + NAD(+) = 3-(4-hydroxyphenyl)pyruvate + CO2 + NADH
- TrpE, Anthranilate/para-aminobenzoate synthases component I (COG0147): ANTHELSMS3_RS16485 (WP_094035823.1, 504 aa)
- PabA, Anthranilate/para-aminobenzoate synthase component II (glutamine amidotransferase) (COG0512): ANTHELSMS3_RS13605 (WP_094035340.1, 193 aa)
- TrpD, Anthranilate phosphoribosyltransferase glycosyltransferase domain (COG0547; EC 2.4.2.18): ANTHELSMS3_RS02865 (WP_094033559.1, 314 aa), ANTHELSMS3_RS13600 (WP_094035339.1, 339 aa)
  N-(5-phospho-beta-D-ribosyl)anthranilate + diphosphate = 5-phospho-alpha-D-ribose 1-diphosphate + anthranilate
- TrpF, Phosphoribosylanthranilate isomerase (COG0135; EC 5.3.1.24): ANTHELSMS3_RS02120 (WP_094033432.1, 220 aa)
  N-(5-phospho-beta-D-ribosyl)anthranilate = 1-(2-carboxyphenylamino)-1-deoxy-D-ribulose 5-phosphate
- TrpC, Indole-3-glycerol phosphate synthase (COG0134; EC 4.1.1.48): ANTHELSMS3_RS13590 (WP_094035337.1, 267 aa)
  1-(2-carboxyphenylamino)-1-deoxy-D-ribulose 5-phosphate + H(+) = (1S,2R)-1-C-(indol-3-yl)glycerol 3-phosphate + CO2 + H2O
- TrpA, Tryptophan synthase alpha chain (COG0159; EC 4.2.1.20): ANTHELSMS3_RS13325 (WP_094035292.1, 263 aa)
  (1S,2R)-1-C-(indol-3-yl)glycerol 3-phosphate + L-serine = D-glyceraldehyde 3-phosphate + L-tryptophan + H2O
- TrpB, Tryptophan synthase beta chain (COG0133; EC 4.2.1.20): ANTHELSMS3_RS13280 (WP_094035285.1, 414 aa)
  (1S,2R)-1-C-(indol-3-yl)glycerol 3-phosphate + L-serine = D-glyceraldehyde 3-phosphate + L-tryptophan + H2O
Not found in this genome: AroGA (COG2876), AroG1 (COG0722), AroD (COG0710), AroK2 (COG1685), AroH (COG4401), TrpB2 (COG1350)

Pathway or system: Aromatic amino acid biosynthesis.
